Biotin biosynthesis in Alteromonas australica

Class: Cofactor biosynthesis. Proteins placed by automatic annotation (unreviewed entries).

Sub-pathway: 7,8-diaminononanoate from 8-amino-7-oxononanoate (SAM route)
Step 1 of 1: adenosylmethionine--8-amino-7-oxononanoate transaminase (EC 2.6.1.62). Genes: bioA (EP13_07040, A0A075P579)
  (8S)-8-amino-7-oxononanoate + S-adenosyl-L-methionine = S-adenosyl-4-methylsulfanyl-2-oxobutanoate + (7R,8S)-7,8-diammoniononanoate [RHEA:16861]

Sub-pathway: biotin from 7,8-diaminononanoate
Step 1 of 2: dethiobiotin synthase (EC 6.3.3.3). Genes: bioD (EP13_07060, A0A075P0T3)
  (7R,8S)-7,8-diammoniononanoate + CO2 + ATP = (4R,5S)-dethiobiotin + ADP + phosphate + 3 H(+) [RHEA:15805]
Step 2 of 2: biotin synthase (EC 2.8.1.6). Genes: bioB (EP13_07045, A0A075NYB0)
  (4R,5S)-dethiobiotin + (sulfur carrier)-SH + 2 reduced [2Fe-2S]-[ferredoxin] + 2 S-adenosyl-L-methionine = (sulfur carrier)-H + biotin + 2 5'-deoxyadenosine + 2 L-methionine + 2 oxidized [2Fe-2S]-[ferredoxin] [RHEA:22060]

Not placed at a step:
Member: pimeloyl-[acyl-carrier protein] methyl ester esterase (EC 3.1.1.85). Genes: bioH (EP13_18755, A0A075P3Z4)
  6-carboxyhexanoyl-[ACP] methyl ester + H2O = 6-carboxyhexanoyl-[ACP] + methanol + H(+) [RHEA:42700]
